Organism: Physcomitrium patens
Source: MapMan bin assignment (PLAZA 5.0)

Genes assigned to this bin (2):
- LOC112274812 (ribonuclease MRP protein subunit POP4)
- Pp3c19_14730

MapMan bin: RNA processing > ribonuclease activities > RNA-dependent RNase P complex > component RPP29/POP4
Identifier: 16.6.3.4
Parent bin: RNA processing > ribonuclease activities > RNA-dependent RNase P complex
